Protoporphyrin-IX biosynthesis in Flavobacterium restrictum

Class: Porphyrin-containing compound metabolism. Proteins placed by automatic annotation (unreviewed entries).

Sub-pathway: 5-aminolevulinate from L-glutamyl-tRNA(Glu)
Step 1 of 2: glutamyl-tRNA reductase (EC 1.2.1.70). Genes: hemA (FNW21_14200, A0A553DT68)
  (S)-4-amino-5-oxopentanoate + tRNA(Glu) + NADP(+) = L-glutamyl-tRNA(Glu) + NADPH + H(+) [RHEA:12344]
Step 2 of 2: glutamate-1-semialdehyde 2,1-aminomutase (EC 5.4.3.8). Genes: hemL (FNW21_07465, A0A553E4S7)
  (S)-4-amino-5-oxopentanoate = 5-aminolevulinate [RHEA:14265]

Sub-pathway: coproporphyrinogen-III from 5-aminolevulinate
Step 1 of 4: porphobilinogen synthase (EC 4.2.1.24). Genes: hemB (FNW21_14240, A0A553DT63)
  2 5-aminolevulinate = porphobilinogen + 2 H2O + H(+) [RHEA:24064]
Step 4 of 4: uroporphyrinogen decarboxylase (EC 4.1.1.37). Genes: hemE (FNW21_14220, A0A553DTD8)
  uroporphyrinogen III + 4 H(+) = coproporphyrinogen III + 4 CO2 [RHEA:19865]

Sub-pathway: protoporphyrinogen-IX from coproporphyrinogen-III (AdoMet route)
Step 1 of 1: coproporphyrinogen dehydrogenase (EC 1.3.98.3). Genes: hemN (FNW21_04645, A0A553E907)
  coproporphyrinogen III + 2 S-adenosyl-L-methionine = protoporphyrinogen IX + 2 5'-deoxyadenosine + 2 L-methionine + 2 CO2 [RHEA:15425]

Sub-pathway: protoporphyrin-IX from protoporphyrinogen-IX
Step 1 of 1. Genes: FNW21_14180 (A0A553DT43)
  protoporphyrinogen IX + 3 A = protoporphyrin IX + 3 AH2 [RHEA:62000]
